Organism: Halopenitus malekzadehii. Proteins placed by automatic annotation (unreviewed entries).

Member: diphthine synthase (EC 2.1.1.98). Genes: dphB (SAMN05192561_101664, A0A1H6I2T7)
  2-[(3S)-amino-3-carboxypropyl]-L-histidyl-[translation elongation factor 2] + 3 S-adenosyl-L-methionine = diphthine-[translation elongation factor 2] + 3 S-adenosyl-L-homocysteine + 3 H(+) [RHEA:36415]
Member: 2-(3-amino-3-carboxypropyl)histidine synthase (EC 2.5.1.108). Genes: SAMN05192561_1011027 (A0A1H6I9G3)
  L-histidyl-[translation elongation factor 2] + S-adenosyl-L-methionine = 2-[(3S)-amino-3-carboxypropyl]-L-histidyl-[translation elongation factor 2] + S-methyl-5'-thioadenosine + H(+) [RHEA:36783]

Pathway: peptidyl-diphthamide biosynthesis (protein modification) in Halopenitus malekzadehii.
